MapMan bin: RNA processing > RNA surveillance > mRNA deadenylation-dependent decay > mRNA deadenylation > CCR4-NOT complex > component NOT3/5
Species: Malus domestica
Database: MapMan bin assignment (PLAZA 5.0)
Identifier: 16.4.2.1.2.5
Parent bin: RNA processing > RNA surveillance > mRNA deadenylation-dependent decay > mRNA deadenylation > CCR4-NOT complex

Genes assigned to this bin (2):
- MD06G1237800
- MD14G1244600
